Protein biosynthesis > translation elongation > eEF5 poly-P/G elongation factor activity > poly-P/G elongation factor (eEF5/eIF5A)
Panicum hallii, MapMan bin assignment (PLAZA 5.0)

Identifier: 17.5.3.1
Parent bin: Protein biosynthesis > translation elongation > eEF5 poly-P/G elongation factor activity

Genes assigned to this bin (6):
- Pahal.2G006300
- Pahal.2G125700
- Pahal.2G293700
- Pahal.2G436100
- Pahal.3G442500
- Pahal.9G080500
